# Adipocytokine signaling pathway - Mesitornis unicolor (brown roatelo)
KEGG pathway mui04920
Organism: Mesitornis unicolor (brown roatelo) (Eukaryotes > Animals > Birds > other Neoaves)
Projected from a reference pathway through KEGG orthologs, so not all of it need apply to this organism.
Class: Organismal Systems > Endocrine system

Increased adipocyte volume and number are positively correlated with leptin production, and negatively correlated with production of adiponectin. Leptin is an important regulator of energy intake and metabolic rate primarily by acting at hypothalamic nuclei. Leptin exerts its anorectic effects by modulating the levels of neuropeptides such as NPY, AGRP, and alpha-MSH. This leptin action is through the JAK kinase, STAT3 phosphorylation, and nuclear transcriptional effect. Adiponectin lowers plasma glucose and FFAs. These effects are partly accounted for by adiponectin-induced AMPK activation, which in turn stimulates skeletal muscle fatty acid oxidation and glucose uptake. Furthermore, activation of AMPK by adiponectin suppresses endogenous glucose production, concomitantly with inhibition of PEPCK and G6Pase expression. The proinflammatory cytokine TNFalpha has been implicated as a link between obesity and insulin resistance. TNFalpha interferes with early steps of insulin signaling. Several data have shown that TNFalpha inhibits IRS1 tyrosine phosphorylation by promoting its serine phosphorylation. Among the serine/threonine kinases activated by TNFalpha, JNK, mTOR and IKK have been shown to be involved in this phosphorylation.

[Interactions and regulation (reference wiring, genes placed by orthology)]
  104544344 [TNFRSF1A] activates TRADD.
  TRADD activates TRAF2.
  TRAF2 indirectly activates MTOR, MAPK9/104544253 [JNK] and CHUK/IKBKB.
  MTOR inhibits IRS1/104545604 [IRS2].
  CHUK/IKBKB phosphorylates NFKBIA/104537665 [NFKBIE].
  CHUK/IKBKB inhibits IRS1/104545604 [IRS2] by phosphorylation.
  MAPK9/104544253 [JNK] inhibits IRS1/104545604 [IRS2] by phosphorylation.
  TNFRSF1B activates TRAF2.
  NFKB1 dissociates from NFKBIA/104537665 [NFKBIE].
  AKT3/104543356 [AKT] is linked to N-Acylsphingosine (relation type not given).
  CD36 is linked to Fatty acid (relation type not given).
  104546749 [LEPR] activates JAK2.
  104546749 [LEPR] indirectly activates PPARA and STK11.
  JAK2 activates STAT3 and PTPN11/104540223 [PTPN11] by phosphorylation.
  STAT3 induces expression of POMC and CPT1A.
  STAT3 represses expression of PPARGC1A, AGRP and NPY.
  CPT1A is linked to ACSL6 group (ACSL6, ACSL1, ACSL5, ACSL3, ACSBG1, ACSBG2, 104547707 [ACSL]) via Acyl-CoA.
  ACSL6 group is linked to Fatty acid (relation type not given).
  PPARA induces expression of CPT1A.
  PPARA is linked to Long-chain fatty acid (relation type not given).
  STK11 activates PRKAA2 group (PRKAA2, PRKAB1, PRKAB2, PRKAG2, 104534340 [PRKAA], 104541944 [PRKAG]) by phosphorylation.
  PRKAA2 group indirectly activates SLC2A1.
  PRKAA2 group indirectly inhibits PCK1 and G6PC1/G6PC2.
  PRKAA2 group inhibits ACACB by phosphorylation.
  ACACB is linked to CPT1A via Malonyl-CoA.
  104533178 [ADIPOQ] activates ADIPOR1/104535062 [ADIPOR].
  ADIPOR1/104535062 [ADIPOR] indirectly activates PPARA.
  ADIPOR1/104535062 [ADIPOR] binds APPL1.
  Calcium cation activates CAMKK2.
  CAMKK2 activates PRKAA2 group by phosphorylation.
  RXRG/104537526 [RXRA] is linked to 9-cis-Retinoic acid (relation type not given).

[Genes]
  104544344: tumor necrosis factor receptor superfamily member 1A-like [K03158]
  TRADD (104533774): tumor necrosis factor receptor type 1-associated DEATH domain protein [K03171]
  TNFRSF1B (104540137): tumor necrosis factor receptor superfamily member 1B [K05141]
  TRAF2 (104546430): TNF receptor-associated factor 2 [K03173; EC 2.3.2.27]
  MTOR (104548336): serine/threonine-protein kinase mTOR [K07203; EC 2.7.11.1]
  104544253: mitogen-activated protein kinase 10 isoform X1 [K04440; EC 2.7.11.24]
  MAPK9 (104534693): mitogen-activated protein kinase 9 isoform X1 [K04440; EC 2.7.11.24]
  CHUK (104546789): inhibitor of nuclear factor kappa-B kinase subunit alpha [K04467; EC 2.7.11.10]
  IKBKB (104533819): inhibitor of nuclear factor kappa-B kinase subunit beta [K07209; EC 2.7.11.10]
  NFKBIA (104538960): NF-kappa-B inhibitor alpha [K04734]
  104537665: NF-kappa-B inhibitor epsilon-like [K05872]
  NFKB1 (104537709): nuclear factor NF-kappa-B p105 subunit [K02580]
  IRS1 (104533222): insulin receptor substrate 1 [K16172]
  104545604: insulin receptor substrate 2-B-like [K07187]
  AKT3 (104545762): RAC-gamma serine/threonine-protein kinase isoform X1 [K04456; EC 2.7.11.1]
  104543356: RAC-beta serine/threonine-protein kinase [K04456; EC 2.7.11.1]
  CD36 (104542819): platelet glycoprotein 4 isoform X1 [K06259]
  ACSL6 (104539760): long-chain-fatty-acid--CoA ligase 6 isoform X1 [K01897; EC 6.2.1.3]
  ACSL1 (104545926): long-chain-fatty-acid--CoA ligase 1 isoform X1 [K01897; EC 6.2.1.3]
  ACSL5 (104547521): long-chain-fatty-acid--CoA ligase 5 [K01897; EC 6.2.1.3]
  104547707: LOW QUALITY PROTEIN: long-chain-fatty-acid--CoA ligase 4-like [K01897; EC 6.2.1.3]
  ACSL3 (104534124): long-chain-fatty-acid--CoA ligase 3 [K01897; EC 6.2.1.3]
  ACSBG1 (104534503): long-chain-fatty-acid--CoA ligase ACSBG1 [K15013; EC 6.2.1.3]
  ACSBG2 (104543733): long-chain-fatty-acid--CoA ligase ACSBG2 [K15013; EC 6.2.1.3]
  104546749: LOW QUALITY PROTEIN: leptin receptor-like [K05062]
  JAK2 (104537539): tyrosine-protein kinase JAK2 [K04447; EC 2.7.10.2]
  STAT3 (104541265): signal transducer and activator of transcription 3 [K04692]
  POMC (104536626): pro-opiomelanocortin [K05228]
  AGRP (104533861): agouti-related protein [K05231]
  NPY (104535290): pro-neuropeptide Y [K05232]
  PPARGC1A (104538605): peroxisome proliferator-activated receptor gamma coactivator 1-alpha [K07202]
  PCK1 (104541428): phosphoenolpyruvate carboxykinase, cytosolic [GTP] isoform X1 [K01596; EC 4.1.1.32]
  G6PC1 (104544190): glucose-6-phosphatase [K01084; EC 3.1.3.9]
  G6PC2 (104546467): glucose-6-phosphatase 2 [K01084; EC 3.1.3.9]
  104540223: tyrosine-protein phosphatase non-receptor type 11-like [K07293; EC 3.1.3.48]
  PTPN11 (104542976): tyrosine-protein phosphatase non-receptor type 11 [K07293; EC 3.1.3.48]
  PPARA (104545550): peroxisome proliferator-activated receptor alpha [K07294]
  104537526: retinoic acid receptor RXR-alpha [K08524]
  RXRG (104537517): retinoic acid receptor RXR-gamma isoform X1 [K08526]
  104533178: adiponectin-like [K07296]
  104535062: adiponectin receptor protein 2 [K07297]
  ADIPOR1 (104546489): adiponectin receptor protein 1 [K07297]
  APPL1 (104543717): DCC-interacting protein 13-alpha [K08733]
  STK11 (104534418): serine/threonine-protein kinase STK11 [K07298; EC 2.7.11.1]
  CAMKK2 (104545141): calcium/calmodulin-dependent protein kinase kinase 2 [K07359; EC 2.7.11.17]
  104534340: LOW QUALITY PROTEIN: 5'-AMP-activated protein kinase catalytic subunit alpha-1-like [K07198; EC 2.7.11.31]
  PRKAA2 (104538944): LOW QUALITY PROTEIN: 5'-AMP-activated protein kinase catalytic subunit alpha-2 [K07198; EC 2.7.11.31]
  PRKAB1 (104539708): 5'-AMP-activated protein kinase subunit beta-1 [K07199]
  PRKAB2 (104536207): 5'-AMP-activated protein kinase subunit beta-2 isoform X1 [K07199]
  104541944: 5'-AMP-activated protein kinase subunit gamma-3-like [K07200]
  PRKAG2 (104536474): 5'-AMP-activated protein kinase subunit gamma-2 [K07200]
  ACACB (104545440): LOW QUALITY PROTEIN: acetyl-CoA carboxylase 2 [K01946; EC 6.4.1.2, 6.3.4.14, 2.1.3.15]
  CPT1A (104536096): carnitine O-palmitoyltransferase 1, liver isoform [K08765; EC 2.3.1.21]
  SLC2A1 (104547714): solute carrier family 2, facilitated glucose transporter member 1 [K07299]

[Compounds on the reference map, across all species]
Acyl-CoA; Calcium cation; Malonyl-CoA; Fatty acid; Diacylglycerol; N-Acylsphingosine; Long-chain fatty acid; 9-cis-Retinoic acid

[Related pathways]
  MAPK signaling pathway; Insulin signaling pathway
